Naphthalene degradation - Streptococcus gordonii
KEGG pathway sgo00626
Organism: Streptococcus gordonii (Prokaryotes > Bacteria > Bacilli > Streptococcus)
Projected from a reference pathway through KEGG orthologs, so not all of it need apply to this organism.
Class: Metabolism > Xenobiotics biodegradation and metabolism

Reactions:
* 1-Hydroxymethylnaphthalene => 1-Naphthaldehyde. 1-Hydroxymethylnaphthalene + NAD+ <=> 1-Naphthaldehyde + NADH + H+ (R06917, EC 1.1.1.1). Catalysed by acetaldehyde dehydrogenase / alcohol dehydrogenase: acdH (SGO_0113); alcohol dehydrogenase, propanol-preferring: adhA (SGO_0565).
* (2-Naphthyl)methanol => 2-Naphthaldehyde. (2-Naphthyl)methanol + NAD+ <=> 2-Naphthaldehyde + NADH + H+ (R06927, EC 1.1.1.1). Catalysed by acetaldehyde dehydrogenase / alcohol dehydrogenase: acdH; alcohol dehydrogenase, propanol-preferring: adhA.
